# Proto-oncogene vav with Phosphate (Proto-oncogene vav, Vav1, UniProt Q8BTV7)

Organism: Mus musculus
Cofactors: Phosphate

## Function
Couples tyrosine kinase signals with the activation of the Rho/Rac GTPases, thus leading to cell differentiation and/or proliferation.

## Regulation
Tyrosine-protein kinase SYK with Phosphate activates (+) Proto-oncogene vav with Phosphate
Proto-oncogene vav with Phosphate activates (+) Ras-related C3 botulinum toxin substrate 1